Glycerol degradation via glycerol kinase pathway in Salmonella enterica subsp. enterica serovar Typhimurium str. SL1344

Class: Polyol metabolism. Proteins placed by automatic annotation (unreviewed entries).

Sub-pathway: sn-glycerol 3-phosphate from glycerol
Step 1 of 1: glycerol kinase (EC 2.7.1.30). Genes: glpK (SL1344_4035, A0A0H3NI82)
  glycerol + ATP = sn-glycerol 3-phosphate + ADP + H(+) [RHEA:21644]

Sub-pathway: glycerone phosphate from sn-glycerol 3-phosphate (anaerobic route)
Step 1 of 1: glycerol-3-phosphate dehydrogenase (EC 1.1.5.3). Genes: glpA (SL1344_2253, A0A0H3NDR3), glpB (SL1344_2254, A0A0H3NNT3)
  a quinone + sn-glycerol 3-phosphate = dihydroxyacetone phosphate + a quinol [RHEA:18977]
